L-threonine biosynthesis in Fodinibius salinus

Class: Amino-acid biosynthesis. Proteins placed by automatic annotation (unreviewed entries).

Sub-pathway: L-threonine from L-aspartate
Step 1 of 5: aspartate kinase (EC 2.7.2.4). Genes: LX73_2538 (A0A5D3YED6)
  L-aspartate + ATP = 4-phospho-L-aspartate + ADP [RHEA:23776]
Step 1 of 5: aspartate kinase (EC 2.7.2.4); homoserine dehydrogenase (EC 1.1.1.3). Genes: LX73_2457 (A0A5D3YIR9)
  L-aspartate + ATP = 4-phospho-L-aspartate + ADP [RHEA:23776]
  L-homoserine + NAD(+) = L-aspartate 4-semialdehyde + NADH + H(+) [RHEA:15757]
  L-homoserine + NADP(+) = L-aspartate 4-semialdehyde + NADPH + H(+) [RHEA:15761]

Not placed at a step:
Other members. Genes: LX73_2153 (A0A5D3YHP0)
